Chorismate biosynthesis in Halovibrio variabilis

Class: Metabolic intermediate biosynthesis. Proteins placed by automatic annotation (unreviewed entries).

Sub-pathway: chorismate from D-erythrose 4-phosphate and phosphoenolpyruvate
Step 1 of 7: 3-deoxy-7-phosphoheptulonate synthase (EC 2.5.1.54). Genes: aroF-1 (HVA01_11220, A0A511ULJ4), aroF-2 (HVA01_17390, A0A511URK2)
  D-erythrose 4-phosphate + phosphoenolpyruvate + H2O = 7-phospho-2-dehydro-3-deoxy-D-arabino-heptonate + phosphate [RHEA:14717]
Step 2 of 7: 3-dehydroquinate synthase (EC 4.2.3.4). Genes: aroB (HVA01_26900, A0A511UR29)
  7-phospho-2-dehydro-3-deoxy-D-arabino-heptonate = 3-dehydroquinate + phosphate [RHEA:21968]
Step 3 of 7: 3-dehydroquinate dehydratase (EC 4.2.1.10). Genes: aroQ (HVA01_22180, A0A511UTS2)
  3-dehydroquinate = 3-dehydroshikimate + H2O [RHEA:21096]
Step 4 of 7: shikimate dehydrogenase (NADP(+)) (EC 1.1.1.25). Genes: aroE (HVA01_16630, A0A511UN68)
  shikimate + NADP(+) = 3-dehydroshikimate + NADPH + H(+) [RHEA:17737]
Step 5 of 7: shikimate kinase (EC 2.7.1.71). Genes: aroK (HVA01_26910, A0A511UR35)
  shikimate + ATP = 3-phosphoshikimate + ADP + H(+) [RHEA:13121]
Step 6 of 7: 3-phosphoshikimate 1-carboxyvinyltransferase (EC 2.5.1.19). Genes: aroA (HVA01_05180, A0A511UNZ4)
  3-phosphoshikimate + phosphoenolpyruvate = 5-O-(1-carboxyvinyl)-3-phosphoshikimate + phosphate [RHEA:21256]
Step 7 of 7: chorismate synthase (EC 4.2.3.5). Genes: aroC (HVA01_25160, A0A511UQK5)
  5-O-(1-carboxyvinyl)-3-phosphoshikimate = chorismate + phosphate [RHEA:21020]
